DNA replication in Bursaphelenchus okinawaensis

Class: Genetic information processing. Proteins placed by automatic annotation (unreviewed entries).

Member: ribonucleoside-diphosphate reductase (EC 1.17.4.1). Genes: BOKJ2_LOCUS9938 (A0A811L5S1), BOKJ2_LOCUS11675 (A0A811LD78)
  a 2'-deoxyribonucleoside 5'-diphosphate + [thioredoxin]-disulfide + H2O = a ribonucleoside 5'-diphosphate + [thioredoxin]-dithiol [RHEA:23252]
